# Butanoate metabolism - Rouxiella chamberiensis
KEGG pathway rcb00650
Organism: Rouxiella chamberiensis (Prokaryotes > Bacteria > Enterobacteria > Rouxiella)
Genes are placed on KEGG's reference pathway by orthology. The organism may not use every step.
Class: Metabolism > Carbohydrate metabolism

## GABA (gamma-Aminobutyrate) shunt (module M00027, partly present)
1) L-Glutamate => 4-Aminobutanoate. Reaction R00261. No gene is listed for this step.
2) 4-Aminobutanoate <=> Succinate semialdehyde. 4-Aminobutanoate + 2-Oxoglutarate <=> Succinate semialdehyde + L-Glutamate (R01648, EC 2.6.1.19). Catalysed by 4-aminobutyrate aminotransferase: O1V66_07130; 4-aminobutyrate aminotransferase / (S)-3-amino-2-methylpropionate transaminase / 5-aminovalerate transaminase: gabT (O1V66_06380).
3) Succinate semialdehyde => Succinate. Succinate semialdehyde + NAD+ + H2O <=> Succinate + NADH + H+ (R00713, EC 1.2.1.16, 1.2.1.24). Catalysed by succinate-semialdehyde dehydrogenase / glutarate-semialdehyde dehydrogenase: O1V66_11770, O1V66_15310; succinate-semialdehyde dehydrogenase: O1V66_07400. Alternatively: Succinate semialdehyde + NADP+ + H2O <=> Succinate + NADPH + H+ (R00714, EC 1.2.1.16, 1.2.1.79). Catalysed by succinate-semialdehyde dehydrogenase / glutarate-semialdehyde dehydrogenase: O1V66_11770, O1V66_15310; succinate-semialdehyde dehydrogenase: O1V66_07400.

## Further reactions
* Succinate <=> Fumarate. Quinone + Succinate <=> Hydroquinone + Fumarate (R02164, EC 1.3.5.1). Catalysed by succinate dehydrogenase flavoprotein subunit: sdhA (O1V66_12140); succinate dehydrogenase iron-sulfur subunit: O1V66_12135; succinate dehydrogenase cytochrome b subunit: sdhC (O1V66_12150); succinate dehydrogenase membrane anchor subunit: sdhD (O1V66_12145).
* (R)-Malate <=> Pyruvate. (R)-Malate + NAD+ <=> Pyruvate + CO2 + NADH + H+ (R00215, EC 1.1.1.83). Catalysed by tartrate dehydrogenase/decarboxylase / D-malate dehydrogenase: O1V66_20465, O1V66_04750.
* Pyruvate => Acetyl-CoA. Acetyl-CoA + Formate <=> CoA + Pyruvate (R00212, EC 2.3.1.54). Catalysed by formate C-acetyltransferase: pflB (O1V66_11230).
* Pyruvate => (S)-2-Acetolactate. (S)-2-Acetolactate + CO2 <=> 2 Pyruvate (R00226, EC 2.2.1.6). Catalysed by acetolactate synthase I/II/III large subunit: ilvI (O1V66_14455), ilvG (O1V66_16465), alsS (O1V66_03510); acetolactate synthase I/III small subunit: ilvN (O1V66_14450); acetolactate synthase II small subunit: ilvM (O1V66_16460).
* (R)-Acetoin <=> (R,R)-Butane-2,3-diol. (R,R)-Butane-2,3-diol + NAD+ <=> (R)-Acetoin + NADH + H+ (R02946, EC 1.1.1.4). Catalysed by meso-butanediol dehydrogenase / (S,S)-butanediol dehydrogenase / diacetyl reductase: O1V66_03545.
* Diacetyl => (R)-Acetoin. (R)-Acetoin + NAD+ <=> Diacetyl + NADH + H+ (R02855, EC 1.1.1.303). Catalysed by meso-butanediol dehydrogenase / (S,S)-butanediol dehydrogenase / diacetyl reductase: O1V66_03545.
* Diacetyl => (S)-Acetoin. Diacetyl + NADH + H+ <=> (S)-Acetoin + NAD+ (R09078, EC 1.1.1.304). Catalysed by meso-butanediol dehydrogenase / (S,S)-butanediol dehydrogenase / diacetyl reductase: O1V66_03545; meso-butanediol dehydrogenase / (S,S)-butanediol dehydrogenase / diacetyl reductase: O1V66_16070.
* (S)-Acetoin <=> (S,S)-Butane-2,3-diol. (S,S)-Butane-2,3-diol + NAD+ <=> (S)-Acetoin + NADH + H+ (R03707, EC 1.1.1.76). Catalysed by meso-butanediol dehydrogenase / (S,S)-butanediol dehydrogenase / diacetyl reductase: O1V66_03545; meso-butanediol dehydrogenase / (S,S)-butanediol dehydrogenase / diacetyl reductase: O1V66_16070.
* Crotonoyl-CoA <=> (S)-3-Hydroxybutanoyl-CoA. (S)-3-Hydroxybutanoyl-CoA <=> Crotonoyl-CoA + H2O (R03026, EC 4.2.1.17). Catalysed by 3-hydroxyacyl-CoA dehydrogenase / enoyl-CoA hydratase / 3-hydroxybutyryl-CoA epimerase / enoyl-CoA isomerase: fadB (O1V66_15980).
* (S)-3-Hydroxybutanoyl-CoA <=> Acetoacetyl-CoA. (S)-3-Hydroxybutanoyl-CoA + NAD+ <=> Acetoacetyl-CoA + NADH + H+ (R01975, EC 1.1.1.35). Catalysed by 3-hydroxyacyl-CoA dehydrogenase / enoyl-CoA hydratase / 3-hydroxybutyryl-CoA epimerase / enoyl-CoA isomerase: fadB.
* (S)-3-Hydroxybutanoyl-CoA <=> (R)-3-Hydroxybutanoyl-CoA (R03276, EC 5.1.2.3). Catalysed by 3-hydroxyacyl-CoA dehydrogenase / enoyl-CoA hydratase / 3-hydroxybutyryl-CoA epimerase / enoyl-CoA isomerase: fadB.
* meso-2,3-Butanediol <=> (R)-Acetoin. meso-2,3-Butanediol + NAD+ <=> (R)-Acetoin + NADH + H+ (R10505, EC 1.1.1.-). Catalysed by meso-butanediol dehydrogenase / (S,S)-butanediol dehydrogenase / diacetyl reductase: O1V66_03545; meso-butanediol dehydrogenase / (S,S)-butanediol dehydrogenase / diacetyl reductase: O1V66_16070.
